MapMan bin: RNA biosynthesis > DNA-dependent RNA polymerase (Pol) complexes > Pol I-V shared regulatory components > subunit 11
Species: Cucumis sativus L.
Database: MapMan bin assignment (PLAZA 5.0)
Identifier: 15.1.6.9
Parent bin: RNA biosynthesis > DNA-dependent RNA polymerase (Pol) complexes > Pol I-V shared regulatory components

Genes assigned to this bin (4):
CsaV3_1G035860, CsaV3_7G030940, CsaV3_3G032080, CsaV3_1G013120
